# Bacterial secretion system - Salmonella enterica subsp. enterica serovar Enteritidis EC20090193
KEGG pathway seno03070
Organism: Salmonella enterica subsp. enterica serovar Enteritidis EC20090193 (Prokaryotes > Bacteria > Enterobacteria > Salmonella)
The steps and any description are KEGG's general ones. This genome's genes are matched to them by orthology.
Class: Environmental Information Processing > Membrane transport

Gram-negative bacteria secrete a wide range of proteins whose functions include biogenesis of organelles, such as pilli and flagella, nutrient acquisition, virulence, and efflux of drugs and other toxins. Six distinct secretion systems have been shown to mediate protein export through the inner and outer membranes of Gram-negative bacteria. These pathways are highly conserved throughout the Gram-negative bacterial species. In Gram-positive bacteria, secreted proteins are commonly translocated across the single membrane by the Sec pathway or the two-arginine (Tat) pathway.

Genes
  AU37_15410: hypothetical protein [K12340]
  AU37_08495: type III secretion system needle protein SsaG [K03221]
  AU37_13795: type III secretion system protein PrgI [K03221]
  AU37_08555: outer membrane secretin SsaC [K03219]
  AU37_08480: type III secretion system lipoprotein SsaJ [K03222]
  ssaR (AU37_08430): type III secretion system protein SsaR [K03226]
  AU37_08425: type III secretion system protein SsaS [K03227]
  AU37_08420: type III secretion system protein SsaT [K03228]
  AU37_08415: secretion system apparatus protein SsaU [K03229]
  AU37_08455: secretion system apparatus protein SsaV [K03230]
  AU37_13910: type III secretion system protein InvA [K03230]
  AU37_08450: type III secretion protein ATPase [K03224; EC 7.4.2.8]
  AU37_08435: type III secretion system protein SsaQ [K03225]
  AU37_13885: type III secretion system protein SpaO [K03225]
  secD (AU37_01980): preprotein translocase subunit SecD [K03072]
  AU37_01985: preprotein translocase subunit SecF [K03074]
  secE (AU37_20370): preprotein translocase subunit SecE [K03073]
  secG (AU37_16125): preprotein translocase subunit SecG [K03075]
  secY (AU37_16765): preprotein translocase subunit SecY [K03076]
  yajC (AU37_01975): preprotein translocase subunit YajC [K03210]
  AU37_18865: membrane protein insertase YidC [K03217]
  secA (AU37_00680): preprotein translocase subunit SecA [K03070; EC 7.4.2.8]
  AU37_00675: SecA regulator SecM [K13301]
  AU37_17510: signal recognition particle-docking protein FtsY [K03110]
  AU37_18185: preprotein translocase subunit SecB [K03071]
  AU37_13185: signal recognition particle [K03106; EC 3.6.5.4]
  AU37_19475: preprotein translocase subunit TatA [K03116]
  AU37_19480: preprotein translocase [K03117]
  AU37_19485: twin-arginine protein translocation system subunit TatC [K03118]
  tatE (AU37_03070): preprotein translocase subunit SecE [K03425]
  AU37_15130: type VI secretion effector protein (Hcp) [K11903]
